# Phytohormone action

Organism: Dioscorea dumetorum
Source: MapMan bin assignment (PLAZA 5.0)

Phytohormone action > abscisic acid (64):
- DDU272G0189
- DDU599G0033
- DDU624G0041
- DDU229G0005
- DDU787G0014
- DDU693G0730
- DDU256G0111
- DDU613G0696
- DDU059G0205
- DDU547G0012
- DDU721G0093
- DDU256G0360
- DDU029G0137
- DDU858G0017
- DDU314G0308
- DDU377G0014
- DDU521G0105
- DDU359G0005
- DDU547G0002
- DDU512G0080
- DDU439G0006
- DDU642G0017
- DDU022G0036
- DDU693G0416
- DDU613G0248
- DDU110G0014
- DDU612G0060
- DDU524G0460
- DDU009G0084
- DDU305G0005
- DDU879G0199
- DDU613G0472
- DDU599G0034
- DDU509G0320
- DDU613G0681
- DDU796G0003
- DDU556G0034
- DDU468G0008
- DDU407G0366
- DDU256G0452
- DDU313G0003
- DDU188G0014
- DDU361G0010
- DDU693G0839
- DDU440G0127
- DDU612G0048
- DDU829G0005
- DDU613G0675
- DDU230G0007
- DDU879G0340
- DDU879G0191
- DDU879G0008
- DDU468G0004
- DDU059G0182
- DDU544G0030
- DDU544G0016
- DDU879G0548
- DDU102G0204
- DDU512G0238
- DDU314G0326
- DDU693G0422
- DDU556G0321
- DDU509G0179
- DDU314G0086

Phytohormone action > signalling peptides (119):
DDU689G0454, DDU345G0010, DDU314G0170, DDU300G0010, DDU132G0009, DDU002G0627, DDU477G0203, DDU879G0431, DDU834G0008, DDU165G0035, DDU473G0139, DDU274G0014, DDU661G0020, DDU613G0562, DDU556G0637, DDU864G0001, DDU815G0021, DDU582G0012, DDU256G0088, DDU512G0036, DDU693G0728, DDU097G0001, DDU473G0050, DDU469G0105, DDU689G0160,
DDU272G0192, DDU556G1089, DDU739G0024, DDU835G0031, DDU034G0005, DDU222G0038, DDU043G0024, DDU784G0024, DDU314G0330, DDU314G0231, DDU506G0086, DDU874G0019, DDU743G0031, DDU147G0009, DDU610G0018, DDU539G0086, DDU556G0133, DDU273G0070, DDU445G0136, DDU509G0038, DDU283G0015, DDU526G0153, DDU059G0139, DDU524G0161, DDU889G0033,
DDU565G0189, DDU556G0323, DDU521G0246, DDU501G0028, DDU500G0402, DDU556G0903, DDU469G0015, DDU693G0897, DDU556G0515, DDU145G0037, DDU273G0096, DDU002G0377, DDU801G0198, DDU763G0009, DDU556G1297, DDU059G0271, DDU739G0240, DDU407G0635, DDU259G0024, DDU274G0334, DDU292G0021, DDU801G0413, DDU526G0060, DDU556G0359, DDU473G0170,
DDU222G0014, DDU049G0548, DDU783G0008, DDU701G0011, DDU502G0005, DDU556G0945, DDU059G0278, DDU565G0108, DDU801G0449, DDU688G0016, DDU049G0479, DDU506G0164, DDU775G0329, DDU743G0248, DDU556G1073, DDU693G0670, DDU556G0180, DDU512G0067, DDU565G0315, DDU002G0160, DDU329G0020, DDU389G0118, DDU528G0007, DDU744G0013, DDU879G0045,
DDU613G0527, DDU739G0032, DDU469G0140, DDU879G0495, DDU627G0003, DDU256G0218, DDU114G0006, DDU188G0024, DDU840G0009, DDU455G0015, DDU524G0219, DDU822G0004, DDU479G0225, DDU389G0122, DDU115G0030, DDU565G0304, DDU274G0573, DDU539G0011, DDU043G0005

Phytohormone action > auxin (131):
- DDU049G0448
- DDU879G0345
- DDU701G0012
- DDU775G0028
- DDU419G0013
- DDU506G0116
- DDU242G0016
- DDU179G0007
- DDU689G0037
- DDU430G0013
- DDU613G0063
- DDU914G0090
- DDU152G0032
- DDU722G0011
- DDU402G0004
- DDU274G0495
- DDU711G0006
- DDU718G0010
- DDU389G0088
- DDU775G0042
- DDU613G0338
- DDU556G0336
- DDU556G0310
- DDU888G0046
- DDU789G0015
- DDU407G0236
- DDU440G0218
- DDU444G0022
- DDU419G0010
- DDU524G0045
- DDU867G0012
- DDU613G0698
- DDU221G0008
- DDU256G0660
- DDU337G0019
- DDU556G1168
- DDU613G0570
- DDU278G0024
- DDU739G0629
- DDU314G0461
- DDU734G0011
- DDU613G0419
- DDU314G0040
- DDU236G0003
- DDU500G0417
- DDU695G0029
- DDU524G0206
- DDU272G0525
- DDU192G0013
- DDU524G0174
- DDU693G0327
- DDU879G0580
- DDU412G0004
- DDU857G0019
- DDU272G0269
- DDU473G0030
- DDU273G0041
- DDU879G0521
- DDU402G0005
- DDU358G0009
- DDU274G0246
- DDU613G0425
- DDU524G0480
- DDU152G0008
- DDU234G0008
- DDU521G0024
- DDU075G0023
- DDU879G0002
- DDU775G0195
- DDU352G0002
- DDU526G0110
- DDU528G0004
- DDU879G0017
- DDU771G0004
- DDU914G0111
- DDU011G0014
- DDU002G0561
- DDU286G0018
- DDU524G0474
- DDU509G0085
- DDU273G0302
- DDU693G0554
- DDU477G0196
- DDU272G0168
- DDU227G0011
- DDU469G0258
- DDU215G0016
- DDU256G0100
- DDU014G0011
- DDU689G0168
- DDU242G0035
- DDU512G0107
- DDU274G0404
- DDU088G0057
- DDU806G0001
- DDU506G0163
- DDU002G0211
- DDU521G0235
- DDU242G0031
- DDU689G0363
- DDU324G0010
- DDU345G0028
- DDU440G0194
- DDU477G0216
- DDU229G0004
- DDU512G0333
- DDU050G0001
- DDU230G0004
- DDU801G0133
- DDU809G0011
- DDU068G0005
- DDU606G0038
- DDU722G0007
- DDU681G0052
- DDU440G0018
- DDU565G0137
- DDU556G1392
- DDU274G0583
- DDU506G0324
- DDU102G0251
- DDU059G0292
- DDU693G0140
- DDU190G0013
- DDU272G0140
- DDU314G0272
- DDU002G0436
- DDU509G0282
- DDU565G0259
- DDU047G0005
- DDU004G0031
- DDU314G0387

Phytohormone action > brassinosteroid (57):
- DDU459G0008
- DDU613G0386
- DDU506G0129
- DDU314G0414
- DDU556G0420
- DDU775G0030
- DDU411G0017
- DDU516G0009
- DDU144G0018
- DDU801G0336
- DDU207G0008
- DDU274G0274
- DDU002G0421
- DDU613G0545
- DDU661G0023
- DDU803G0004
- DDU273G0239
- DDU689G0362
- DDU002G0454
- DDU049G0298
- DDU521G0203
- DDU127G0014
- DDU550G0036
- DDU743G0164
- DDU274G0505
- DDU314G0169
- DDU209G0005
- DDU033G0026
- DDU743G0013
- DDU314G0433
- DDU316G0033
- DDU521G0140
- DDU519G0004
- DDU613G0565
- DDU453G0006
- DDU509G0201
- DDU693G0145
- DDU006G0010
- DDU453G0037
- DDU655G0023
- DDU616G0014
- DDU272G0019
- DDU009G0041
- DDU521G0338
- DDU689G0477
- DDU258G0025
- DDU256G0574
- DDU689G0105
- DDU521G0303
- DDU049G0125
- DDU384G0008
- DDU801G0206
- DDU049G0238
- DDU743G0252
- DDU587G0006
- DDU886G0017
- DDU002G0278

Phytohormone action > cytokinin (93):
DDU009G0012, DDU021G0003, DDU049G0290, DDU093G0014, DDU096G0025, DDU099G0001, DDU225G0009, DDU245G0016, DDU252G0065, DDU254G0002, DDU256G0074, DDU256G0534, DDU256G0642, DDU256G0783, DDU272G0410, DDU273G0030, DDU273G0194, DDU273G0413, DDU292G0031, DDU307G0015, DDU314G0042, DDU314G0315, DDU314G0351, DDU323G0050, DDU324G0038,
DDU367G0012, DDU373G0002, DDU407G0136, DDU407G0208, DDU407G0316, DDU407G0324, DDU407G0498, DDU407G0696, DDU420G0010, DDU431G0021, DDU440G0026, DDU440G0072, DDU440G0153, DDU469G0053, DDU469G0315, DDU469G0316, DDU469G0393, DDU477G0280, DDU482G0101, DDU489G0001, DDU506G0129, DDU521G0072, DDU521G0219, DDU521G0315, DDU524G0047,
DDU524G0264, DDU524G0389, DDU524G0585, DDU526G0136, DDU536G0013, DDU550G0458, DDU550G0537, DDU550G0578, DDU556G0274, DDU556G0413, DDU556G0905, DDU556G1166, DDU613G0236, DDU613G0336, DDU613G0557, DDU613G0590, DDU613G0672, DDU615G0020, DDU635G0006, DDU650G0005, DDU680G0004, DDU681G0055, DDU684G0029, DDU687G0024, DDU689G0013,
DDU689G0083, DDU689G0381, DDU689G0478, DDU695G0021, DDU739G0199, DDU739G0248, DDU739G0522, DDU775G0279, DDU782G0009, DDU801G0484, DDU851G0021, DDU855G0025, DDU879G0313, DDU893G0011, DDU913G0003, DDU914G0052, DDU914G0175, DDU917G0005

Phytohormone action > ethylene (42):
- DDU002G0214
- DDU059G0253
- DDU066G0003
- DDU110G0013
- DDU136G0003
- DDU240G0017
- DDU241G0001
- DDU256G0365
- DDU256G0536
- DDU272G0120
- DDU272G0402
- DDU336G0011
- DDU353G0012
- DDU364G0006
- DDU384G0001
- DDU407G0096
- DDU407G0736
- DDU463G0009
- DDU509G0208
- DDU521G0104
- DDU521G0402
- DDU550G0565
- DDU556G0219
- DDU556G1341
- DDU565G0303
- DDU613G0300
- DDU613G0637
- DDU636G0002
- DDU637G0019
- DDU662G0010
- DDU662G0021
- DDU681G0030
- DDU693G0058
- DDU693G0682
- DDU705G0005
- DDU707G0016
- DDU739G0249
- DDU784G0036
- DDU801G0161
- DDU879G0209
- DDU888G0063
- DDU914G0124

Phytohormone action > gibberellin (40):
DDU002G0286, DDU002G0508, DDU102G0002, DDU124G0020, DDU124G0031, DDU180G0003, DDU252G0044, DDU256G0231, DDU256G0463, DDU256G0622, DDU272G0203, DDU272G0336, DDU272G0397, DDU272G0572, DDU293G0007, DDU314G0475, DDU336G0027, DDU377G0023, DDU431G0007, DDU445G0128, DDU479G0005, DDU479G0084, DDU517G0013, DDU521G0363, DDU521G0387,
DDU524G0254, DDU526G0151, DDU556G0522, DDU556G0630, DDU613G0122, DDU613G0671, DDU613G0792, DDU681G0108, DDU707G0017, DDU775G0235, DDU801G0009, DDU801G0303, DDU874G0030, DDU879G0080, DDU879G0089

Phytohormone action > jasmonic acid (41):
DDU102G0265, DDU550G0180, DDU756G0011, DDU148G0007, DDU739G0170, DDU321G0014, DDU171G0049, DDU258G0064, DDU797G0008, DDU739G0193, DDU739G0561, DDU514G0002, DDU446G0008, DDU613G0247, DDU314G0154, DDU681G0288, DDU914G0157, DDU771G0011, DDU602G0009, DDU802G0003, DDU014G0007, DDU256G0223, DDU801G0316, DDU389G0057, DDU733G0017,
DDU440G0156, DDU027G0019, DDU231G0002, DDU440G0192, DDU009G0074, DDU882G0008, DDU047G0047, DDU314G0449, DDU550G0150, DDU407G0453, DDU693G0001, DDU602G0010, DDU171G0051, DDU643G0095, DDU002G0654, DDU550G0186

Phytohormone action > salicylic acid (6):
DDU637G0069, DDU273G0386, DDU635G0009, DDU613G0807, DDU521G0252, DDU565G0095

Phytohormone action > strigolactone (26):
DDU681G0024, DDU248G0002, DDU050G0007, DDU521G0025, DDU314G0247, DDU003G0013, DDU500G0423, DDU556G0265, DDU743G0138, DDU635G0007, DDU165G0008, DDU845G0031, DDU274G0415, DDU273G0189, DDU249G0008, DDU619G0002, DDU314G0182, DDU521G0081, DDU228G0018, DDU550G0519, DDU801G0108, DDU500G0439, DDU643G0017, DDU174G0014, DDU506G0038,
DDU102G0012

Identifier: 11
Child terms with annotated genes: Phytohormone action > abscisic acid (64); Phytohormone action > signalling peptides (119); Phytohormone action > auxin (131); Phytohormone action > brassinosteroid (57); Phytohormone action > cytokinin (93); Phytohormone action > ethylene (42); Phytohormone action > gibberellin (40); Phytohormone action > jasmonic acid (41); Phytohormone action > salicylic acid (6); Phytohormone action > strigolactone (26)
